# Plant hormone signal transduction - Bidens hawaiensis
KEGG pathway bhw04075
Organism: Bidens hawaiensis (Eukaryotes > Plants > Eudicots > Daisy family)
Projected from a reference pathway through KEGG orthologs, so not all of it need apply to this organism.
Only part of this genome's gene assignments is listed here.
Class: Environmental Information Processing > Signal transduction

[Interactions and regulation (reference wiring, genes placed by orthology)]
* Indole-3-acetate is linked to 143599891 [AFB2_3] and 143530654 [TMK] (relation type not given).
* 143599891 [AFB2_3] inhibits 143532330 [IAA] group (143532330 [IAA], 143532560 [IAA], 143534377 [IAA], 143535964 [IAA], 143536914 [IAA], 143549160 [IAA], 143559343 [IAA], 143559700 [IAA], 143565014 [IAA], 143566167 [IAA], 143567942 [IAA], 143569682 [IAA], 143579539 [IAA], 143581546 [IAA], 143582795 [IAA], 143589364 [IAA], 143591358 [IAA], 143592979 [IAA], 143596077 [IAA], 143596473 [IAA], 143597774 [IAA], 143601678 [IAA], 143612707 [IAA], 143614164 [IAA], 143618386 [IAA], 143625632 [IAA], 143625705 [IAA], 143628222 [IAA], 143633687 [IAA], 143634529 [IAA], 143637724 [IAA]) by ubiquitination.
* 143532330 [IAA] group dissociates from 143583458 [ARF].
* 143583458 [ARF] induces expression of 143532330 [IAA] group and 143530660 [SAUR] group (143530660 [SAUR], 143536002 [SAUR], 143540478 [SAUR], 143543304 [SAUR], 143553228 [SAUR], 143553960 [SAUR], 143554881 [SAUR], 143555719 [SAUR], 143563564 [SAUR], 143571127 [SAUR], 143586227 [SAUR], 143594828 [SAUR], 143605663 [SAUR], 143622891 [SAUR]).
* 143530654 [TMK] activates 143532330 [IAA] group and 143581903 [MKK4_5] by phosphorylation.
* 143530654 [TMK] inhibits 143540329 [PP2C]/143542099 [PP2C] by phosphorylation.
* 143581903 [MKK4_5] activates 143545464 [MPK6] by phosphorylation.
* 143542620 [ARR-B] group (143542620 [ARR-B], 143604738 [ARR-B], 143611429 [ARR-B], 143632378 [ARR-B], 143633773 [ARR-B]) induces expression of 143579687 [ARR-A]/143580709 [ARR-A].
* 143615555 [GID2] inhibits 143535406 [DELLA] group (143535406 [DELLA], 143557906 [DELLA], 143582206 [DELLA], 143599965 [DELLA], 143634686 [DELLA]) by ubiquitination.
* 143535406 [DELLA] group dissociates from 143626901 [PIF3].
* 143540329 [PP2C]/143542099 [PP2C] inhibits 143529514 [SNRK2] group (143529514 [SNRK2], 143536962 [SNRK2], 143537809 [SNRK2], 143557334 [SNRK2], 143570280 [SNRK2], 143591191 [SNRK2], 143597112 [SNRK2], 143601690 [SNRK2], 143608455 [SNRK2]) by dephosphorylation.
* 143529514 [SNRK2] group activates 143583027 [ABF] group (143583027 [ABF], 143584228 [ABF], 143588067 [ABF], 143609655 [ABF], 143636189 [ABF]).
* 143537735 [BZR1_2] induces expression of 143541298 [CYCD3].

[Genes]
* 143530654: receptor protein kinase TMK1-like [K00924; EC 2.7.11.1]
* 143538154: glutamine synthetase cytosolic isozyme 1-1 [K01915; EC 6.3.1.2]
* 143553512: calmodulin-like isoform X1 [K02183]
* 143554941: calmodulin-7 [K02183]
* 143614527: calmodulin [K02183]
* 143626901: transcription factor PIF3-like [K12126]
* 143581903: mitogen-activated protein kinase kinase 4/5 [K13413; EC 2.7.12.2]
* 143540061: protein TIFY 9-like [K13464]
* 143542023: transcription factor TGA1-like [K14431]
* 143547536: transcription factor HBP-1b(c38)-like [K14431]
* 143553706: bZIP transcription factor TGA10-like [K14431]
* 143581901: transcription factor TGA2.3-like [K14431]
* 143583027: ABSCISIC ACID-INSENSITIVE 5-like protein 5 isoform X1 [K14432]
* 143584228: bZIP transcription factor 46-like isoform X1 [K14432]
* 143588067: bZIP transcription factor 12-like [K14432]
* 143609655: ABSCISIC ACID-INSENSITIVE 5-like protein 2 [K14432]
* 143636189: ABSCISIC ACID-INSENSITIVE 5-like protein 2 [K14432]
* 143532330: auxin-induced protein 22D-like [K14484]
* 143532560: auxin-induced protein 22D-like [K14484]
* 143534377: auxin-responsive protein IAA27-like [K14484]
* 143535964: auxin-induced protein 22D-like [K14484]
* 143536914: auxin-responsive protein IAA7-like [K14484]
* 143549160: auxin-responsive protein IAA9-like [K14484]
* 143559343: auxin-responsive protein IAA14-like [K14484]
* 143559700: auxin-responsive protein IAA26-like isoform X1 [K14484]
* 143565014: auxin-responsive protein IAA12-like [K14484]
* 143566167: auxin-induced protein 22D-like [K14484]
* 143567942: auxin-responsive protein IAA18-like [K14484]
* 143569682: auxin-responsive protein IAA21-like isoform X1 [K14484]
* 143579539: auxin-responsive protein IAA9-like [K14484]
* 143581546: auxin-responsive protein IAA31-like [K14484]
* 143582795: auxin-responsive protein IAA27-like [K14484]
* 143589364: auxin-responsive protein IAA27-like [K14484]
* 143591358: auxin-induced protein 22D-like [K14484]
* 143592979: auxin-responsive protein IAA14-like [K14484]
* 143596077: auxin-responsive protein IAA8-like [K14484]
* 143596473: auxin-induced protein 22D-like [K14484]
* 143597774: auxin-responsive protein IAA27-like [K14484]
* 143601678: auxin-responsive protein IAA13-like [K14484]
* 143612707: auxin-induced protein 22D-like [K14484]
* 143614164: auxin-responsive protein IAA7-like [K14484]
* 143618386: auxin-responsive protein IAA8-like [K14484]
* 143625632: auxin-responsive protein IAA1-like [K14484]
* 143625705: auxin-responsive protein IAA26-like [K14484]
* 143628222: auxin-responsive protein IAA31-like [K14484]
* 143633687: auxin-responsive protein IAA9-like isoform X1 [K14484]
* 143634529: auxin-induced protein 22D-like [K14484]
* 143637724: auxin-responsive protein IAA13-like [K14484]
* 143583458: auxin response factor 4-like [K14486]
* 143530660: auxin-responsive protein SAUR71-like [K14488]
* 143536002: auxin-induced protein 6B-like [K14488]
* 143540478: auxin-induced protein 15A-like [K14488]
* 143543304: auxin-responsive protein SAUR72-like [K14488]
* 143553228: auxin-responsive protein SAUR50-like [K14488]
* 143553960: protein SMALL AUXIN UP-REGULATED RNA 51-like [K14488]
* 143554881: auxin-induced protein 15A-like [K14488]
* 143555719: auxin-induced protein 15A-like [K14488]
* 143563564: auxin-induced protein 15A-like [K14488]
* 143571127: auxin-induced protein 15A-like [K14488]
* 143586227: auxin-responsive protein SAUR21-like [K14488]
* 143594828: auxin-responsive protein SAUR50-like [K14488]
* 143605663: auxin-induced protein 15A-like [K14488]
* 143622891: protein SMALL AUXIN UP-REGULATED RNA 16-like [K14488]
* 143542620: two-component response regulator ARR14-like [K14491]
* 143604738: two-component response regulator ARR12-like [K14491]
* 143611429: two-component response regulator ORR26-like isoform X1 [K14491]
* 143632378: two-component response regulator ARR12-like [K14491]
* 143633773: two-component response regulator ARR2-like [K14491]
* 143579687: two-component response regulator ARR17-like [K14492]
* 143580709: two-component response regulator ARR4-like [K14492]
* 143535406: DELLA protein GAI-like [K14494]
* 143557906: DELLA protein GAI1-like [K14494]
* 143582206: DELLA protein GAI-like [K14494]
* 143599965: DELLA protein GAI1-like [K14494]
* 143634686: protein SLENDER RICE1-LIKE 1-like [K14494]
* 143615555: F-box protein GID2 [K14495]
* 143540329: putative protein phosphatase 2C 75 [K14497; EC 3.1.3.16]
* 143542099: putative protein phosphatase 2C 24 isoform X1 [K14497; EC 3.1.3.16]
* 143529514: serine/threonine-protein kinase SAPK3-like isoform X1 [K14498; EC 2.7.11.1]
* 143536962: serine/threonine-protein kinase SRK2I-like [K14498; EC 2.7.11.1]
* 143537809: serine/threonine-protein kinase SRK2A-like [K14498; EC 2.7.11.1]
* 143557334: serine/threonine-protein kinase SAPK1-like [K14498; EC 2.7.11.1]
* 143570280: serine/threonine-protein kinase SAPK3-like [K14498; EC 2.7.11.1]
* 143591191: serine/threonine-protein kinase SAPK3-like [K14498; EC 2.7.11.1]
* 143597112: serine/threonine-protein kinase SRK2E-like [K14498; EC 2.7.11.1]
* 143601690: serine/threonine-protein kinase SAPK2-like [K14498; EC 2.7.11.1]
* 143608455: serine/threonine-protein kinase SAPK2-like [K14498; EC 2.7.11.1]
* 143571025: serine/threonine-protein kinase BSK7-like [K14500; EC 2.7.11.1]
* 143587403: serine/threonine-protein kinase BSK7-like [K14500; EC 2.7.11.1]
* 143595535: serine/threonine-protein kinase BSK2-like [K14500; EC 2.7.11.1]
* 143537735: BES1/BZR1 homolog protein 1-like [K14503]
* 143541298: cyclin-D3-3-like [K14505]
* 143563034: jasmonoyl--L-amino acid synthetase JAR4-like [K14506; EC 6.3.2.52]
* 143623254: jasmonoyl--L-amino acid synthetase JAR4-like [K14506; EC 6.3.2.52]
* 143632949: jasmonoyl--L-amino acid synthetase JAR4-like [K14506; EC 6.3.2.52]
* 143545464: mitogen-activated protein kinase homolog NTF4 [K14512; EC 2.7.11.24]
* 143599891: protein AUXIN SIGNALING F-BOX 2-like [K27740]
